Organism: Marinomonas alcarazii. Proteins placed by automatic annotation (unreviewed entries).

Sub-pathway: S-methyl-5-thio-alpha-D-ribose 1-phosphate from S-methyl-5'-thioadenosine (hydrolase route)
Step 1 of 2: adenosylhomocysteine nucleosidase (EC 3.2.2.9); methylthioadenosine nucleosidase (EC 3.2.2.16). Genes: mtnN (DFP75_1109, A0A318V4K1)
  S-methyl-5'-thioadenosine + H2O = 5-(methylsulfanyl)-D-ribose + adenine [RHEA:13617]
  5'-deoxyadenosine + H2O = 5-deoxy-D-ribose + adenine [RHEA:29859]
  S-adenosyl-L-homocysteine + H2O = S-(5-deoxy-D-ribos-5-yl)-L-homocysteine + adenine [RHEA:17805]

Pathway: L-methionine biosynthesis via salvage pathway (amino-acid biosynthesis) in Marinomonas alcarazii.
